Organism: Panicum hallii var. hallii ("HAL2")

Inferred computationally, by protein orthology, from the curated rice pathway; names of forms and residue numbers follow that pathway's proteins.

Steps (the source gives no order):

1. leucopelargonidin+alpha-ketoglutarate+O2->pelargonidin+succinate+CO2+H2O
leucopelargonidin + 2OG + O2 → pelargonidin + SUCCA + CO2 + H2O
Compartment: cytosol
Where:
  leucopelargonidin = cis-3,4-leucopelargonidin
  2OG = 2-oxoglutarate(2-)
  pelargonidin = pelargonidin chloride
  SUCCA = succinate(2-)

2. Leucocyanidin oxygenase
leucocyanidin + 2OG + O2 → cyanidin + SUCCA + CO2 + H2O
Compartment: cytosol
Enzyme or catalyst: GQ55_1G000600, 2-oxoglutarate-dependent dioxygenase activity (EC 1.14.11)
Where:
  cyanidin = cyanidin cation

Members (1): GQ55_1G000600

Pathway: Anthocyanin biosynthesis (pelargonidin 3-O-glucoside, cyanidin 3-O-glucoside)
Plant Reactome R-PHH-1119440; GO: anthocyanin-containing compound biosynthetic process (GO:0009718)

Part of: Secondary metabolism